Organism: Cajanus cajan

Inferred computationally, by protein orthology, from the curated rice pathway; names of forms and residue numbers follow that pathway's proteins.

Steps:

Step 1. Lipid-A-disaccharide synthase
Inputs: 2,3-bis(3-hydroxymyristoyl)-beta-D-glucosaminyl 1-phosphate + UDP-2,3-bis(3-hydroxymyristoyl)glucosamine
Outputs: lipid A disaccharide + UDP
Takes place in: cytosol
Enzyme or catalyst: C.cajan_30529, lipid-A-disaccharide synthase activity (EC 2.4.1.182)
Where:
  2,3-bis(3-hydroxymyristoyl)-beta-D-glucosaminyl 1-phosphate = lipid X
  UDP-2,3-bis(3-hydroxymyristoyl)glucosamine = UDP-2,3-bis(3-hydroxytetradecanoyl)-D-glucosamine
  lipid A disaccharide = 2,3,2',3'-tetrakis(3-hydroxytetradecanoyl)-alpha-D-glucosaminyl-1,6-beta-D-glucosamine 1-phosphate

Participating genes (1): C.cajan_30529

These steps make up the pathway: Lipid-A-precursor biosynthesis
Plant Reactome R-CCA-1119323

Parent pathway: Fatty acid and lipid metabolism